NADP biosynthesis

Organism: Oryza sativa japonica
Source: OryzaCyc PMN 17 (computationally predicted pathway/genome database)

Identifier: PWY-8148
Pathway class: NAD Metabolism
Linked pathways: NAD+ -> NAD Biosynthesis
References: PMID 18391451

Summary:
General Background NAD+ and NADP+ are dinucleotides containing one nicotinamide base and one adenine base. Each nucleotide is connected to a ribose sugar at position 1, and the two riboses are connected at their 5 position via a diphosphate. The only difference between the two is that in NADP there is an additional phosphate group at the 2' position of the ribose that carries the adenine moiety. These molecules are biological carriers of reductive equivalents (i.e. high potential electrons). Most of the time they function as cosubstrates, and in some cases they function as cofactors. They are often referred to by the obsolete term "coenzymes". The most common function of NAD+ is to accept two electrons and a proton (a hydride ion) from a substrate that is being oxidized. This reduction converts NAD+ to NADH, the reduced form. NADH then diffuses or is transported to a terminal oxidase, where the electrons are passed on, regenerating the oxidized form. NADPH, on the other hand, is mostly involved in biosynthetic reactions, where it serves as an electron donor. NADPH is formed by reduction of NADP+, which occurs by different mechanisms in different types of organisms. In photosynthetic organisms NADP+ is reduced by photosystem I. In heterotrophic organisms it is reduced by central metabolism processes such as the pentose phosphate pathway (see pentose phosphate pathway (oxidative branch) I). About This Pathway Cells have dedicated pathway for production of NAD. The conversion of NAD to NADP is catalyzed by EC 2.7.1.23, one of the key enzymes regulating the balance of NAD(H) and NADP(H). NAD kinase was discovered in 1950 by Arthur Kornberg, who partially purified it from the yeast Saccharomyces cerevisiae. It was later found in organisms from all kingdoms, from bacteria to mammals. The gene encoding the enzyme was identified in 2000. All characterized NAD kinases show homomultimer (homodimer, homotetramer, homohexamer, or homooctamer) structures. However, they have been divided into three classes based on the following criteria: NAD kinases from Gram-positive bacteria and archaea phosphorylate both NAD+ and NADH and can utilize both ATP and polyphosphate as the phosphoryl donor [PMID 11006082]; NAD kinases from eukaryotes can also phosphorylate both NAD+ and NADH, but utilize only ATP; NAD kinases from Gram-negative bacteria phosphorylate only NAD+ and can use only ATP [PMID 18391451]. Another enzyme, EC 2.7.1.86, is specific to NADH and has only been found in fungi and plants [PMID 4335000, 12912900]. In organisms that contain a single gene encoding the enzyme, a mutation is lethal. However, some organisms, such as the plant Arabidopsis thaliana and the yeast Saccharomyces cerevisiae, possess multiple genes that encode different isozymes [PMID 15247403, 15978040]. Structure-function relationships in NAD kinases from archaea, bacteria, and eukaryotes have been reviewed [PMID 16842123, 18391451, 19430699].

Reactions in order:
1. NAD+ + ATP => H+ + NADP+ + ADP (EC 2.7.1, 2.7.1.23; NAD-KIN-RXN)
   enzyme: enzyme, encoded by Os05g0508800, Os01g0957000, Os09g0345700, Os11g0189900, Os05g0388400, Os03g0628800, Os11g0191400, Os01g0774500

Genes (8): Os05g0508800, Os01g0957000, Os09g0345700, Os11g0189900, Os05g0388400, Os03g0628800, Os11g0191400, Os01g0774500
